Glycerophospholipid metabolism - Epidermidibacterium keratini
KEGG pathway eke00564
Organism: Epidermidibacterium keratini (Prokaryotes > Bacteria > Actinomycetota > Epidermidibacterium)
The steps and any description are KEGG's general ones. This genome's genes are matched to them by orthology.
Class: Metabolism > Lipid metabolism

## Phosphatidylcholine (PC) biosynthesis, PE => PC (module M00091, complete in this genome)
1. Phosphatidylethanolamine => Phosphatidyl-N-methylethanolamine. S-Adenosyl-L-methionine + Phosphatidylethanolamine <=> S-Adenosyl-L-homocysteine + Phosphatidyl-N-methylethanolamine (R02056, EC 2.1.1.17). Catalysed by phosphatidylethanolamine/phosphatidyl-N-methylethanolamine N-methyltransferase: EK0264_09740.
2. Phosphatidyl-N-methylethanolamine => Phosphatidyl-N-dimethylethanolamine. S-Adenosyl-L-methionine + Phosphatidyl-N-methylethanolamine <=> S-Adenosyl-L-homocysteine + Phosphatidyl-N-dimethylethanolamine (R03424, EC 2.1.1.71). Catalysed by phosphatidylethanolamine/phosphatidyl-N-methylethanolamine N-methyltransferase: EK0264_09740.
3. Phosphatidyl-N-dimethylethanolamine => Phosphatidylcholine. S-Adenosyl-L-methionine + Phosphatidyl-N-dimethylethanolamine <=> S-Adenosyl-L-homocysteine + Phosphatidylcholine (R01320, EC 2.1.1.71). Catalysed by phosphatidylethanolamine/phosphatidyl-N-methylethanolamine N-methyltransferase: EK0264_09740.

## Phosphatidylethanolamine (PE) biosynthesis, PA => PS => PE (module M00093, complete in this genome)
1. Phosphatidate => CDP-diacylglycerol. CTP + Phosphatidate <=> Diphosphate + CDP-diacylglycerol (R01799, EC 2.7.7.41). Catalysed by phosphatidate cytidylyltransferase: EK0264_17295.
2. CDP-diacylglycerol => Phosphatidylserine. CDP-diacylglycerol + L-Serine <=> CMP + Phosphatidylserine (R01800, EC 2.7.8.8). Catalysed by CDP-diacylglycerol---serine O-phosphatidyltransferase: EK0264_16150.
3. Phosphatidylserine => Phosphatidylethanolamine. Phosphatidylserine <=> Phosphatidylethanolamine + CO2 (R02055, EC 4.1.1.65). Catalysed by phosphatidylserine decarboxylase: EK0264_16155.

## Further reactions
- sn-Glycero-3-phosphocholine => sn-Glycerol 3-phosphate + Choline. sn-Glycero-3-phosphocholine + H2O <=> Choline + sn-Glycerol 3-phosphate (R01030, EC 3.1.4.46). Catalysed by glycerophosphoryl diester phosphodiesterase: EK0264_11885, EK0264_18340.
- sn-Glycerol 3-phosphate <=> Glycerone phosphate. sn-Glycerol 3-phosphate + NAD+ <=> Glycerone phosphate + NADH + H+ (R00842, EC 1.1.1.94). Catalysed by glycerol-3-phosphate dehydrogenase (NAD(P)+): EK0264_16955.
- 1-Acyl-sn-glycerol 3-phosphate => Phosphatidate. Phosphatidate + CoA <=> 1-Acyl-sn-glycerol 3-phosphate + Acyl-CoA (R02241, EC 2.3.1.51). Catalysed by 1-acyl-sn-glycerol-3-phosphate acyltransferase: EK0264_17520, EK0264_02000, EK0264_16950, EK0264_18345.
- sn-Glycerol 3-phosphate <=> Glycerone phosphate. sn-Glycerol 3-phosphate + NADP+ <=> Glycerone phosphate + NADPH + H+ (R00844, EC 1.1.1.94). Catalysed by glycerol-3-phosphate dehydrogenase (NAD(P)+): EK0264_16955.
- sn-Glycerol 3-phosphate <=> Glycerone phosphate. sn-Glycerol 3-phosphate + FAD <=> Glycerone phosphate + FADH2 (R00848, EC 1.1.5.3). Catalysed by glycerol-3-phosphate dehydrogenase: EK0264_10890, EK0264_13705, EK0264_13045.
- sn-Glycerol 3-phosphate => CDP-glycerol. CTP + sn-Glycerol 3-phosphate <=> Diphosphate + CDP-glycerol (R00856, EC 2.7.7.39). Catalysed by glycerol-3-phosphate cytidylyltransferase: EK0264_07620.
- Ethanolamine <=> Acetaldehyde. Ethanolamine <=> Acetaldehyde + Ammonia (R00749, EC 4.3.1.7). Catalysed by ethanolamine ammonia-lyase large subunit: EK0264_00105; ethanolamine ammonia-lyase small subunit: eutC (EK0264_00100).
- sn-Glycero-3-phosphoethanolamine => Ethanolamine + sn-Glycerol 3-phosphate. sn-Glycero-3-phosphoethanolamine + H2O <=> Ethanolamine + sn-Glycerol 3-phosphate (R01470, EC 3.1.4.46). Catalysed by glycerophosphoryl diester phosphodiesterase: EK0264_11885, EK0264_18340.
- CDP-diacylglycerol => Phosphatidylglycerophosphate. CDP-diacylglycerol + sn-Glycerol 3-phosphate <=> CMP + Phosphatidylglycerophosphate (R01801, EC 2.7.8.5). Catalysed by CDP-diacylglycerol---glycerol-3-phosphate 3-phosphatidyltransferase: pgsA (EK0264_17615), EK0264_01365.
- CDP-diacylglycerol + Phosphatidylglycerol => Cardiolipin. Phosphatidylglycerol + CDP-diacylglycerol <=> Cardiolipin + CMP (R02030, EC 2.7.8.41). Catalysed by cardiolipin synthase (CMP-forming): EK0264_19100.

## Modules complete in this genome
- Phosphatidylcholine (PC) biosynthesis, PE => PC (M00091)
- Phosphatidylethanolamine (PE) biosynthesis, PA => PS => PE (M00093)
